A KEGG organism pathway
Organism: Mucilaginibacter cryoferens (Prokaryotes > Bacteria > Bacteroidota > Mucilaginibacter)
Projected from a reference pathway through KEGG orthologs, so not all of it need apply to this organism.
Only part of this genome's gene assignments is listed here.

Genes:
  rpoN (HDF20_17785): RNA polymerase sigma-54 factor [K03092]

This pathway is Flagellar assembly - Mucilaginibacter cryoferens.
KEGG pathway muf02040
Class: Cellular Processes > Cell motility
